Organism: Gelidibacter gilvus. Proteins placed by automatic annotation (unreviewed entries).

Sub-pathway: UDP-alpha-D-glucuronate from UDP-alpha-D-glucose
Step 1 of 1: UDP-glucose 6-dehydrogenase (EC 1.1.1.22). Genes: ESZ48_13080 (A0A4Q0XDI6)
  UDP-alpha-D-glucose + 2 NAD(+) + H2O = UDP-alpha-D-glucuronate + 2 NADH + 3 H(+) [RHEA:23596]

Pathway: UDP-alpha-D-glucuronate biosynthesis (nucleotide-sugar biosynthesis) in Gelidibacter gilvus.
